L-lysine biosynthesis via DAP pathway in Fusobacterium equinum

Class: Amino-acid biosynthesis. Proteins placed by automatic annotation (unreviewed entries).

Sub-pathway: DL-2,6-diaminopimelate from LL-2,6-diaminopimelate
Step 1 of 1: diaminopimelate epimerase (EC 5.1.1.7). Genes: dapF (HMPREF3206_01756, A0A133N840)
  (2S,6S)-2,6-diaminopimelate = meso-2,6-diaminopimelate [RHEA:15393]
